Cationic antimicrobial peptide (CAMP) resistance - Nitrospira japonica
KEGG pathway nja01503
Organism: Nitrospira japonica (Prokaryotes > Bacteria > Nitrospirota > Nitrospira)
The steps and any description are KEGG's general ones. This genome's genes are matched to them by orthology.
Class: Human Diseases > Drug resistance: antimicrobial

## Interactions and regulation (reference wiring, genes placed by orthology)
* ttgA group (ttgA, NSJP_3897 [acrA], NSJP_2517 [acrA], NSJP_3509 [acrA]) binds bepE/acrB/NSJP_3896 [acrB].
* The complex of ttgA group + bepE/acrB/NSJP_3896 [acrB] binds NSJP_3510 [tolC]/NSJP_0074 [tolC].
* lpxA activates KDO2-lipid A.

## Genes
* NSJP_2769: Heat shock protein [K06079]
* NSJP_4109: putative N-acetylmuramoyl-L-alanine amidase AmiB [K01448; EC 3.5.1.28]
* degP (NSJP_3388): Serine protease do [K04771; EC 3.4.21.107]
* degP (NSJP_1666): Serine protease Do [K04771; EC 3.4.21.107]
* NSJP_2490: putative Serine protease [K04771; EC 3.4.21.107]
* NSJP_4116: putative periplasmic serine endoprotease DegP-like [K04771; EC 3.4.21.107]
* NSJP_0229: putative Trypsin-like serine proteases, typically periplasmic, contain C-terminal pdz domain-protein [K04771; EC 3.4.21.107]
* htrA (NSJP_0167): putative periplasmic serine endoprotease DegP-like [K04771; EC 3.4.21.107]
* degP (NSJP_1356): Serine protease Do [K04771; EC 3.4.21.107]
* NSJP_1496: Trypsin-like serine peptidase, S1C [K04771; EC 3.4.21.107]
* NSJP_1658: putative Disulfide oxidoreductase dsbA [K03673; EC 1.8.4.15]
* ttgA (NSJP_3284): RND efflux system, membrane fusion protein [K03585]
* NSJP_3897: putative Multidrug efflux transporter, membrane fusion protein [K03585]
* NSJP_2517: Efflux transporter, RND family, MFP subunit [K03585]
* ttgA (NSJP_1037): RND efflux system, membrane fusion protein [K03585]
* NSJP_3509: putative Membrane-fusion protein of multidrug efflux transporter [K03585]
* bepE (NSJP_3285): Efflux pump membrane transporter BepE [K18138]
* NSJP_3896: putative Multidrug efflux transporter [K18138]
* acrB (NSJP_1038): multidrug efflux system protein [K18138]
* NSJP_3510: putative Outer membrane protein TolC [K12340]
* NSJP_0074: putative Outer membrane efflux protein [K12340]
* lpxA (NSJP_0018): UDP-N-acetylglucosamine acetyltransferase [K00677; EC 2.3.1.129]
